Methionine and cysteine metabolism in Serratia marcescens subsp marcescens Db11
Subsystem of AGORA2 Serratia marcescens subsp marcescens Db11, a genome-scale metabolic model of Serratia marcescens subsp marcescens Db11, version 2.01. It holds 30 reactions and 33 genes.

- 2-Hydroxy-3-keto-5-methylthiopentenyl-1-phosphate -> 2,3-diketo-5-methylthio-1-phosphopentane in the cytosol. 2-Hydroxy-3-keto-5-methylthiopentenyl-1-phosphate isomerase (EC 5.3.2.5), encoded by g.245248.CDS.827. MetaNetX MNXR20759.
- 2,3-diketo-5-methylthio-1-phosphopentane + Water -> 1,2-Dihydroxy-5-(Methylthio)Pent-1-En-3-One + proton + hydrogenphosphate in the cytosol. Acireductone Synthase (Homo Sapiens), encoded by g.245248.CDS.827. MetaNetX MNXR71471.
- 1,2-Dihydroxy-5-(Methylthio)Pent-1-En-3-One + O2 -> 2-keto-4-methylthiobutyrate + Formate + proton in the cytosol. Acireductone Dixoygenase 1 (Homo Sapiens), encoded by g.245248.CDS.839. MetaNetX MNXR81721.
- L-homoserine + Succinyl-CoA -> Coenzyme A + O-Succinyl-L-homoserine in the cytosol. homoserine O-succinyltransferase (EC 2.3.1.46), encoded by 615.1.peg.1888. MetaNetX MNXR3051.
- L-cysteine + O-Succinyl-L-homoserine <-> L-cystathionine + proton + Succinate in the cytosol. O-succinylhomoserine lyase reversible (EC 4.2.99.9), encoded by 615.1.peg.3510. MetaNetX MNXR15065.
- L-cystathionine + Water -> 2-Oxobutanoate + L-cysteine + Ammonium in the cytosol. Cystathionine G-Lyase (EC 4.4.1.1), encoded by g.245248.CDS.295. Rhea 14008; KEGG R01001; MetaNetX MNXR97012.
- L-cysteine + Water -> Hydrogen sulfide + Ammonium + Pyruvate in the cytosol. Cysteine Desulfhydrase (EC 4.4.1.1), encoded by g.245248.CDS.295 or g.245248.CDS.3203. MetaNetX MNXR82085.
- O-Acetyl-L-serine + Hydrogen sulfide -> Acetate + L-cysteine + proton in the cytosol. cysteine synthase (EC 2.5.1.47), encoded by 615.1.peg.2984 or 615.1.peg.2991 or 615.1.peg.5449. MetaNetX MNXR30965.
- O-Acetyl-L-serine + Reduced thioredoxin + thiosulfate(2-) <-> Acetate + L-cysteine + proton + Sulfite + Oxidized thioredoxin in the cytosol. cysteine synthase (Thiosulfate) (EC 2.5.1.47), encoded by 615.1.peg.2984 or 615.1.peg.2991 or 615.1.peg.5449. MetaNetX MNXR82091.
- O-Acetyl-L-homoserine + L-cysteine -> Acetate + L-cystathionine + proton in the cytosol. O-Acetyl-L-homoserine succinate-lyase (adding cysteine) (EC 2.5.1.48), encoded by 615.1.peg.3510. MetaNetX MNXR79604.
- L-cystathionine + Water -> L-homocysteine + Ammonium + Pyruvate in the cytosol. cystathionine b-lyase (EC 4.4.1.8), encoded by 615.1.peg.2209. MetaNetX MNXR93712.
- S-Adenosyl-L-homocysteine + Water <-> Adenosine + L-homocysteine in the cytosol. Adenosylhomocysteinase (EC 3.3.1.1), encoded by g.245248.CDS.458 or g.245248.CDS.297. MetaNetX MNXR578.
- L-homocysteine + L-serine -> L-cystathionine + Water in the cytosol. Cystathionine Beta-Synthase (EC 4.2.1.22), encoded by 615.1.peg.4789. Rhea 10115; KEGG R01290; MetaNetX MNXR97019.
- S-Adenosyl-L-methionine + L-homocysteine -> S-Adenosyl-L-homocysteine + proton + L-methionine in the cytosol. homocysteine S-methyltransferase (EC 2.1.1.10), encoded by 615.1.peg.2957. MetaNetX MNXR2929.
- 5 Methyltetrahydropteroyltri L glutamate + S-Adenosyl-L-homocysteine + proton <-> S-Adenosyl-L-methionine + Tetrahydropteroyltri L glutamate in the cytosol. Methyltransferase (EC 2.1.1.-), encoded by g.245248.CDS.3391 or g.245248.CDS.4676. MetaNetX MNXR29256.
- S-Adenosyl-L-homocysteine + Water <-> Adenine + S-Ribosyl-L-homocysteine in the cytosol. S-adenosylhomocysteine nucleosidase reversible (EC 3.2.2.9), encoded by g.245248.CDS.957 and g.245248.CDS.957. MetaNetX MNXR579.
- S-Ribosyl-L-homocysteine -> 4,5-dihydroxy-2,3-pentanedione + L-homocysteine in the cytosol. S-ribosylhomocysteine cleavage enzyme (EC 4.4.1.21), encoded by g.245248.CDS.389. MetaNetX MNXR4623.
- L-homocysteine + S-Methyl-L-methionine -> proton + 2 L-methionine in the cytosol. Homocysteine Methyltransferase (EC 2.1.1.10), encoded by g.245248.CDS.2670. MetaNetX MNXR2930.
- ATP + Water + L-methionine -> S-Adenosyl-L-methionine + hydrogenphosphate + Diphosphate in the cytosol. Methionine Adenosyltransferase (EC 2.5.1.6), encoded by g.245248.CDS.3922. Rhea 21083; KEGG R00177; MetaNetX MNXR101407.
- Water + L-methionine -> 2-Oxobutanoate + Methanethiol + Ammonium in the cytosol. methionine g lyase (EC 4.4.1.11), encoded by g.245248.CDS.2606. MetaNetX MNXR83302.
- L-Methionine Sulfoxide + Reduced thioredoxin <-> Water + L-methionine + Oxidized thioredoxin in the cytosol. L-methionine-S-oxide reductase, reversible (EC 1.8.4.13, 1.8.4.14), encoded by g.245248.CDS.4558. MetaNetX MNXR83306.
- 5-Methyltetrahydrofolate + L-homocysteine -> proton + L-methionine + 5,6,7,8-Tetrahydrofolate in the cytosol. Methionine Synthase (EC 2.1.1.13), encoded by 615.1.peg.1900. Rhea 11175; KEGG R00946; MetaNetX MNXR101481.
- 5 Methyltetrahydropteroyltri L glutamate + L-homocysteine -> L-methionine + Tetrahydropteroyltri L glutamate in the cytosol. 5 methyltetrahydropteroyltriglutamate homocysteine S methyltransferase (EC 2.1.1.14), encoded by 615.1.peg.2378 or 615.1.peg.3898. MetaNetX MNXR7613.
- Hydrogen sulfide + O-Succinyl-L-homoserine -> proton + L-homocysteine + Succinate in the cytosol. O-succinylhomoserine lyase (H2S), irreversible (EC 4.2.99.9), encoded by 615.1.peg.3510. MetaNetX MNXR32404.
- Water + O-Succinyl-L-homoserine -> 2-Oxobutanoate + proton + Ammonium + Succinate in the cytosol. O-succinylhomoserine lyase (elimination), encoded by g.245248.CDS.3515.
- 3-Mercaptolactate + Nicotinamide adenine dinucleotide <-> proton + 3-mercaptopyruvate + Nicotinamide adenine dinucleotide - reduced in the cytosol. 3-Mercaptolactate:NAD+ Oxidoreductase (EC 1.1.1.27), encoded by g.245248.CDS.3620. MetaNetX MNXR69411.
- hydrogen cyanide + 3-mercaptopyruvate -> proton + Pyruvate + thiocyanate in the cytosol. 3-Mercaptopyruvate Sulfurtransferase (EC 2.8.1.2), encoded by g.245248.CDS.952. KEGG R03106; MetaNetX MNXR101422.
- Phosphoadenosine phosphosulfate + Reduced thioredoxin -> 2 proton + adenosine 3,5-bismonophosphate(4-) + Sulfite + Oxidized thioredoxin in the cytosol. RE3009C, encoded by g.245248.CDS.427 and unknown gene. MetaNetX MNXR83571.
- Acetyl-CoA + L-serine -> O-Acetyl-L-serine + Coenzyme A in the cytosol. Serine acetyltransferase (EC 2.3.1.30), encoded by 615.1.peg.143 or 615.1.peg.3546. MetaNetX MNXR4808.
- L-serine -> Ammonium + Pyruvate in the cytosol. L-Serine Ammonia-Lyase Ec:4.3.1.17, encoded by (g.245248.CDS.2897 or g.245248.CDS.883) and (g.245248.CDS.883 or g.245248.CDS.2897). MetaNetX MNXR84190.

Genes: g.245248.CDS.3391, g.245248.CDS.4676, g.245248.CDS.458, g.245248.CDS.297, g.245248.CDS.957, g.245248.CDS.295, g.245248.CDS.3203, 615.1.peg.2984, 615.1.peg.2991, 615.1.peg.5449, 615.1.peg.2209, 615.1.peg.4789, g.245248.CDS.839, g.245248.CDS.827, 615.1.peg.2957, g.245248.CDS.2670, 615.1.peg.1888, g.245248.CDS.3620, g.245248.CDS.952, g.245248.CDS.3922, 615.1.peg.3510, g.245248.CDS.2606, 615.1.peg.1900, g.245248.CDS.4558, 615.1.peg.2378, 615.1.peg.3898, g.245248.CDS.427, g.245248.CDS.389, 615.1.peg.143, 615.1.peg.3546, g.245248.CDS.3515, g.245248.CDS.2897, g.245248.CDS.883